FAD biosynthesis in Oleidesulfovibrio alaskensis G20

Class: Cofactor biosynthesis. Proteins placed by automatic annotation (unreviewed entries).

Sub-pathway: FAD from FMN
Step 1 of 1: FAD synthase (EC 2.7.7.2); riboflavin kinase (EC 2.7.1.26). Genes: Dde_3505 (Q30VJ8)
  FMN + ATP + H(+) = FAD + diphosphate [RHEA:17237]
  riboflavin + ATP = FMN + ADP + H(+) [RHEA:14357]
